A KEGG organism pathway
Organism: Azotobacter vinelandii DJ (Prokaryotes > Bacteria > other Gammaproteobacteria > Azotobacter)
Derived from the reference map by orthology, which does not show that the pathway is active here.

Reactions
  N-Acylsphingosine => Glucosylceramide. UDP-glucose + N-Acylsphingosine <=> UDP + Glucosylceramide (R01497, EC 2.4.1.80). Catalysed by ceramide glucosyltransferase: Avin_20650.
  Digalactosylceramide => Galactosylceramide. Digalactosylceramide + H2O <=> Galactosylceramide + D-Galactose (R04019, EC 3.2.1.22). Catalysed by alpha-galactosidase: melA (Avin_51420); alpha-galactosidase: Avin_51410.
  alpha-D-Galactosyl-(1->4)-beta-D-galactosyl-(1->4)-beta-D-glucosyl-(1<->1)-ceramide => Lactosylceramide. alpha-D-Galactosyl-(1->4)-beta-D-galactosyl-(1->4)-beta-D-glucosyl-(1<->1)-ceramide + H2O <=> D-Galactose + Lactosylceramide (R03618, EC 3.2.1.22). Catalysed by alpha-galactosidase: melA; alpha-galactosidase: Avin_51410.

This pathway is Sphingolipid metabolism - Azotobacter vinelandii DJ.
KEGG pathway avn00600
Class: Metabolism > Lipid metabolism
